# Cellular respiration > glycolysis > methylglyoxal degradation > lactoyl-glutathione lyase (GLX1)

Organism: Setaria viridis
Source: MapMan bin assignment (PLAZA 5.0)

Genes assigned to this bin (5):
- LOC117848269 (lactoylglutathione lyase GLX1)
- LOC117860591 (lactoylglutathione lyase)
- LOC117865062 (lactoylglutathione lyase)
- LOC117835059 (lactoylglutathione lyase GLX1)
- LOC117860590 (lactoylglutathione lyase)

Identifier: 2.1.2.1
Parent bin: Cellular respiration > glycolysis > methylglyoxal degradation
